Pathway: Wnt signaling pathway - Dendronephthya gigantea (soft corals)
KEGG pathway dgt04310
Organism: Dendronephthya gigantea (soft corals) (Eukaryotes > Animals > other Eumetazoa > Cnidarians)
Projected from a reference pathway through KEGG orthologs, so not all of it need apply to this organism.
Class: Environmental Information Processing > Signal transduction

## Interactions and regulation (reference wiring, genes placed by orthology)
- 114531920 [PORCN] activates 114531954 [WNT2] group (114531954 [WNT2], 114541104 [WNT2], 114517868 [WNT3], 114518043 [WNT4], 114521467 [WNT5], 114517724 [WNT6], 114521580 [WNT7], 114522530 [WNT7], 114531898 [WNT7], 114544907 [WNT7], 114527658 [WNT8], 114524915 [WNT16], 114541440 [WNT16], 114517558 [WNT1]).
- 114531954 [WNT2] group activates 114517708 [FZD2] group (114517708 [FZD2], 114537516 [FZD4], 114517707 [FZD5_8], 114537508 [FZD9_10]) and 114532013 [LRP5_6]/114542736 [LRP5_6].
- 114532013 [LRP5_6]/114542736 [LRP5_6] binds 114517708 [FZD2] group.
- 114517708 [FZD2] group acts indirectly on 114518125 [DVL].
- 114518125 [DVL] inhibits 114524427 [GSK3B].
- 114518125 [DVL] binds 114532616 [CSNK2A]/114531006 [CSNK2B].
- 114524427 [GSK3B] inhibits 114531531 [CTNNB1] by phosphorylation.
- 114531531 [CTNNB1] activates 114528487 [TCF7L2].
- 114528487 [TCF7L2] induces expression of 114525473 [MYC]/114532128 [MYC]/114542420 [MYC], 114535859 [JUN]/114542465 [JUN], 114520980 [CCND2] and 114530204 [MMP7].
- 114518863 [NOTUM]/114523707 [NOTUM]/114534561 [NOTUM] inhibits 114531954 [WNT2] group.
- 114518032 [SFRP4]/114523115 [SFRP5] inhibits 114531954 [WNT2] group and 114517708 [FZD2] group.
- 114520627 [ZNRF3] inhibits 114517708 [FZD2] group.
- 114536258 [PKA] binds 114522254 [PSEN1].
- 114536258 [PKA] inhibits 114524427 [GSK3B].
- 114536258 [PKA] phosphorylates 114531531 [CTNNB1].
- 114522254 [PSEN1] activates 114531531 [CTNNB1].
- 114515750 [CSNK1A] binds 114519489 [AXIN1] and 114531531 [CTNNB1].
- 114519489 [AXIN1] binds 114518125 [DVL], 114524427 [GSK3B], 114525251 [APC] and 114531531 [CTNNB1].
- 114525251 [APC] binds 114531531 [CTNNB1] and 114518125 [DVL].
- 114526269 [MAP3K7] phosphorylates 114523705 [NLK].
- 114523705 [NLK] inhibits 114528487 [TCF7L2] by phosphorylation.
- 114530937 [SIRT1] inhibits 114531531 [CTNNB1].
- 114521383 [RUVBL1] binds 114528487 [TCF7L2] and 114531531 [CTNNB1].
- 114525393 [SMAD4] activates 114528487 [TCF7L2].
- 114524445 [EP300] binds 114528487 [TCF7L2].
- 114532795 [APCDD1] inhibits 114531954 [WNT2] group and 114532013 [LRP5_6]/114542736 [LRP5_6].
- 114516425 [NKD] activates 114518125 [DVL].
- 114516425 [NKD] inhibits 114518125 [DVL].
- 114518125 [DVL] acts indirectly on 114519317 [RAC1]/114519335 [RAC1].
- 114518125 [DVL] binds 114524473 [VANGL] and 114521396 [PRICKLE]/114521397 [PRICKLE].
- 114521396 [PRICKLE]/114521397 [PRICKLE] binds 114524473 [VANGL].
- 114519317 [RAC1]/114519335 [RAC1] activates 114527520 [JNK].
- 114525251 [APC] binds 114527624 [SKP1].
- 114527624 [SKP1] binds 114525979 [TBL1].
- 114525979 [TBL1] binds 114525251 [APC].
- 114525979 [TBL1] ubiquitinates 114531531 [CTNNB1].
- 114518502 [SIAH1] binds 114531531 [CTNNB1].
- 114515968 [FBXW1_11] ubiquitinates 114531531 [CTNNB1].
- 114515968 [FBXW1_11] binds 114527624 [SKP1].
- 114527624 [SKP1] binds 114517451 [CUL1].
- 114517451 [CUL1] binds 114530307 [RBX1].
- 114529310 [GRO] inhibits 114528487 [TCF7L2].
- 114523019 [CTNND2] inhibits 114528487 [TCF7L2].
- 114521664 [RHOA] group (114521664 [RHOA], 114521845 [RHOA], 114521846 [RHOA], 114533481 [RHOA], 114536492 [RHOA]) acts indirectly on 114527520 [JNK].
- 114521664 [RHOA] group dissociates from 114522193 [DAAM].
- 114521664 [RHOA] group activates 114528761 [ROCK2]/114537688 [ROCK2].
- 114522193 [DAAM] binds 114518125 [DVL].
- 114517708 [FZD2] group binds 114535847 [ROR2]/114535849 [ROR2] and 114524734 [RYK].
- 114529047 [INVS] binds 114518125 [DVL].
- 114521467 [WNT5] activates 114517708 [FZD2] group.
- 114517708 [FZD2] group acts indirectly on 114517729 [PLCB]/114517878 [PLCB].
- 114517729 [PLCB]/114517878 [PLCB] is linked to 114521004 [CAMK2]/114532440 [CAMK2]/114532872 [CAMK2] and 114525058 [PPP3C]/114540971 [PPP3C]/114532371 [PPP3R] via Calcium cation.

## Genes
- 114531920: protein-serine O-palmitoleoyltransferase porcupine-like [K00181; EC 2.3.1.250]
- 114517558: protein Wnt-1-like isoform X1 [K03209]
- 114531954: protein Wnt-2b-A-like [K00182]
- 114541104: protein Wnt-2b-A-like isoform X1 [K00182]
- 114517868: protein Wnt-3a-like [K00312]
- 114518043: protein Wnt-4-like [K00408]
- 114521467: protein Wnt-5-like [K00444]
- 114517724: protein Wnt-4-like [K00445]
- 114521580: protein Wnt-7b-like isoform X1 [K00572]
- 114522530: protein Wnt-7b-like [K00572]
- 114531898: protein Wnt-4-like isoform X1 [K00572]
- 114544907: protein Wnt-2b-like [K00572]
- 114527658: protein Wnt-8b-like [K00714]
- 114524915: protein Wnt-16-like [K01558]
- 114541440: protein Wnt-16-like [K01558]
- 114518863: pectin acetylesterase 8-like [K19882; EC 3.1.1.98]
- 114523707: uncharacterized protein LOC114523707 [K19882; EC 3.1.1.98]
- 114534561: palmitoleoyl-protein carboxylesterase NOTUM-like isoform X1 [K19882; EC 3.1.1.98]
- 114518032: secreted frizzled-related protein 3-like [K02185]
- 114523115: secreted frizzled-related protein 5-like [K02222]
- 114519799: lutropin-choriogonadotropic hormone receptor-like [K08399]
- 114520627: E3 ubiquitin-protein ligase znrf3-like [K16273; EC 2.3.2.27]
- 114517708: LOW QUALITY PROTEIN: frizzled-2-like [K02235]
- 114537516: frizzled-4-like [K02354]
- 114517707: frizzled-8-like [K02375]
- 114537508: frizzled-9-like [K02842]
- 114532013: LOW QUALITY PROTEIN: low-density lipoprotein receptor-related protein 6-like [K03068]
- 114542736: LOW QUALITY PROTEIN: low-density lipoprotein receptor-related protein 6-like [K03068]
- 114532795: protein APCDD1-like [K25812]
- 114518125: segment polarity protein dishevelled homolog DVL-3-like [K02353]
- 114532616: casein kinase II subunit alpha'-like [K03097; EC 2.7.11.1]
- 114531006: casein kinase II subunit beta [K03115]
- 114516425: protein naked cuticle homolog 1-like isoform X1 [K03213]
- 114524427: glycogen synthase kinase-3 beta-like [K03083; EC 2.7.11.26]
- 114531531: catenin beta-like [K02105]
- 114519489: axin-1-like [K02157]
- 114525251: adenomatous polyposis coli protein-like [K02085]
- 114515750: casein kinase I isoform X1 [K08957; EC 2.7.11.1]
- 114528487: transcription factor 7-like 2 isoform X1 [K04491]
- 114535979: protein chibby homolog 1-like [K23402]
- 114525300: colorectal mutant cancer protein-like [K26734]
- 114530937: NAD-dependent protein deacetylase sirtuin-1-like [K11411; EC 2.3.1.286]
- 114529310: transducin-like enhancer protein 4 [K04497]
- 114523019: uncharacterized protein LOC114523019 isoform X1 [K23491]
- 114524445: CREB-binding protein-like [K04498; EC 2.3.1.48]
- 114521383: ruvB-like 1 [K04499; EC 5.6.2.4]
- 114525393: mothers against decapentaplegic homolog 4-like [K04501]
- 114525388: mothers against decapentaplegic homolog 3-like isoform X1 [K23605]
- 114526269: mitogen-activated protein kinase kinase kinase 7-like [K04427; EC 2.7.11.25]
- 114523705: serine/threonine-protein kinase NLK-like [K04468; EC 2.7.11.24]
- 114525473: transcriptional regulator Myc-1-like [K04377]
- 114532128: transcriptional regulator Myc-A-like [K04377]
- 114542420: transcriptional regulator Myc-A-like [K04377]
- 114535859: transcription factor AP-1-like isoform X1 [K04448]
- 114542465: transcription factor AP-1-like [K04448]
- 114520980: G1/S-specific cyclin-D2-like [K10151]
- 114530204: matrilysin-like [K01397; EC 3.4.24.23]
- 114522254: presenilin-1-like [K04505; EC 3.4.23.-]
- 114536258: cAMP-dependent protein kinase catalytic subunit alpha-like isoform X1 [K04345; EC 2.7.11.11]
- 114518502: E3 ubiquitin-protein ligase Siah1-like [K04506; EC 2.3.2.27]
- 114527624: S-phase kinase-associated protein 1 [K03094]
- 114525979: F-box-like/WD repeat-containing protein TBL1X [K04508]
- 114515968: F-box/WD repeat-containing protein 11-like [K03362]
- 114517451: cullin-1-like [K03347]
- 114530307: RING-box protein 1 [K03868; EC 2.3.2.32]
- 114535847: tyrosine-protein kinase transmembrane receptor ROR2-like [K05123; EC 2.7.10.1]
- 114535849: tyrosine-protein kinase transmembrane receptor ROR2-like [K05123; EC 2.7.10.1]
- 114524734: tyrosine-protein kinase RYK-like [K05128; EC 2.7.10.1]
- 114524473: vang-like protein 2 [K04510]
- 114521396: uncharacterized protein LOC114521396 isoform X1 [K04511]
- 114521397: testin-like isoform X1 [K04511]
- 114529047: serine/threonine-protein phosphatase 6 regulatory ankyrin repeat subunit A-like [K19626]
- 114522193: disheveled-associated activator of morphogenesis 1-like [K04512]
- 114521664: ras-like GTP-binding protein rhoA [K04513]
- 114521845: ras-like GTP-binding protein Rho1 [K04513]
- 114521846: rho-related GTP-binding protein RhoA-B-like [K04513]
- 114533481: ras-like GTP-binding protein Rho1 [K04513]
- 114536492: GTP-binding protein rhoA-like [K04513]
- 114528761: rho-associated protein kinase 2-like [K17388; EC 2.7.11.39]
- 114537688: rho-associated protein kinase 2-like [K17388; EC 2.7.11.39]
- 114519317: ras-related C3 botulinum toxin substrate 1 [K04392]
- 114519335: ras-related C3 botulinum toxin substrate 1-like isoform X1 [K04392]
- 114527520: stress-activated protein kinase JNK-like isoform X1 [K04440; EC 2.7.11.24]
- 114517729: 1-phosphatidylinositol 4,5-bisphosphate phosphodiesterase beta-4-like isoform X1 [K05858; EC 3.1.4.11]
- 114517878: 1-phosphatidylinositol 4,5-bisphosphate phosphodiesterase beta-1-like isoform X1 [K05858; EC 3.1.4.11]
- 114521004: calcium/calmodulin-dependent protein kinase type II subunit delta-like isoform X1 [K04515; EC 2.7.11.17]
- 114532440: calcium/calmodulin-dependent protein kinase type II delta chain-like [K04515; EC 2.7.11.17]
- 114532872: calcium/calmodulin-dependent protein kinase type II subunit delta-like isoform X1 [K04515; EC 2.7.11.17]
- 114525058: serine/threonine-protein phosphatase 2B catalytic subunit 2-like [K04348; EC 3.1.3.16]
- 114540971: serine/threonine-protein phosphatase 2B catalytic subunit 2-like [K04348; EC 3.1.3.16]
- 114532371: calcineurin subunit B type 1-like [K06268]
